Galactose metabolism - Halorarum halophilum
KEGG pathway halg00052
Organism: Halorarum halophilum (Prokaryotes > Archaea > Methanobacteriota > Halorarum)
Genes are placed on KEGG's reference pathway by orthology. The organism may not use every step.
Class: Metabolism > Carbohydrate metabolism

[Reactions]
- UDP-alpha-D-galactose <=> UDP-glucose. UDP-glucose <=> UDP-alpha-D-galactose (R00291, EC 5.1.3.2). Catalysed by UDP-glucose 4-epimerase: HUG10_05415, HUG10_06480, HUG10_14655, HUG10_18355.
- D-Galactonate => 2-Dehydro-3-deoxy-D-galactonate. D-Galactonate <=> 2-Dehydro-3-deoxy-D-galactonate + H2O (R03033, EC 4.2.1.140, 4.2.1.6). Catalysed by galactonate dehydratase: dgoD (HUG10_04905), dgoD (HUG10_07040), HUG10_09725, dgoD (HUG10_15525), dgoD (HUG10_15750); gluconate/galactonate dehydratase: HUG10_06105, HUG10_06895, HUG10_06975, HUG10_07030, HUG10_07280, HUG10_11455, HUG10_16095.
- Lactose => alpha-D-Glucose + D-Galactose. Lactose + H2O <=> alpha-D-Glucose + D-Galactose (R01678, EC 3.2.1.23). Catalysed by beta-galactosidase: HUG10_15755, HUG10_16330.
- alpha-D-Glucose <=> alpha-D-Glucose 6-phosphate. ATP + alpha-D-Glucose <=> ADP + alpha-D-Glucose 6-phosphate (R01786, EC 2.7.1.2). Catalysed by glucokinase: HUG10_16775.
- Galactan => D-Galactose. Galactan + H2O <=> D-Galactose + Galactan (R01105, EC 3.2.1.23). Catalysed by beta-galactosidase: HUG10_15755, HUG10_16330; beta-galactosidase: HUG10_15780, HUG10_16345.
- Sucrose => D-Glucose + D-Fructose. Sucrose + H2O <=> D-Fructose + D-Glucose (R00801, EC 3.2.1.10). Catalysed by oligo-1,6-glucosidase: HUG10_17745.
- D-Glucose 1-phosphate <=> alpha-D-Glucose 6-phosphate (R00959, EC 5.4.2.2). Catalysed by phosphomannomutase / phosphoglucomutase: glmM (HUG10_12635).
